LPS lipid A biosynthesis in Arthrobacter crusticola

Class: Bacterial outer membrane biogenesis. Proteins placed by automatic annotation (unreviewed entries).

Member: glucosamine-1-phosphate N-acetyltransferase (EC 2.3.1.157); UDP-N-acetylglucosamine diphosphorylase (EC 2.7.7.23). Genes: glmU (E2F48_06605, A0A4R5U0H2)
  alpha-D-glucosamine 1-phosphate + acetyl-CoA = N-acetyl-alpha-D-glucosamine 1-phosphate + CoA + H(+) [RHEA:13725]
  N-acetyl-alpha-D-glucosamine 1-phosphate + UTP + H(+) = UDP-N-acetyl-alpha-D-glucosamine + diphosphate [RHEA:13509]
